L-histidine biosynthesis in Ramularia collo-cygni

Class: Amino-acid biosynthesis. Proteins placed by automatic annotation (unreviewed entries).

Sub-pathway: L-histidine from 5-phospho-alpha-D-ribose 1-diphosphate
Step 1 of 9: ATP phosphoribosyltransferase (EC 2.4.2.17). Genes: RCC_04017 (A0A2D3V0I5)
  1-(5-phospho-beta-D-ribosyl)-ATP + diphosphate = 5-phospho-alpha-D-ribose 1-diphosphate + ATP [RHEA:18473]
Step 3 of 9: phosphoribosyl-AMP cyclohydrolase (EC 3.5.4.19); phosphoribosyl-ATP diphosphatase (EC 3.6.1.31); histidinol dehydrogenase (EC 1.1.1.23). Genes: RCC_01178 (A0A2D3UW83)
  1-(5-phospho-beta-D-ribosyl)-5'-AMP + H2O = 1-(5-phospho-beta-D-ribosyl)-5-[(5-phospho-beta-D-ribosylamino)methylideneamino]imidazole-4-carboxamide [RHEA:20049]
  1-(5-phospho-beta-D-ribosyl)-ATP + H2O = 1-(5-phospho-beta-D-ribosyl)-5'-AMP + diphosphate + H(+) [RHEA:22828]
  L-histidinol + 2 NAD(+) + H2O = L-histidine + 2 NADH + 3 H(+) [RHEA:20641]
Step 4 of 9: 1-(5-phosphoribosyl)-5-[(5-phosphoribosylamino)methylideneamino]imidazole-4-carboxamide isomerase (EC 5.3.1.16). Genes: RCC_07479 (A0A2D3V4K1)
  1-(5-phospho-beta-D-ribosyl)-5-[(5-phospho-beta-D-ribosylamino)methylideneamino]imidazole-4-carboxamide = 5-[(5-phospho-1-deoxy-D-ribulos-1-ylimino)methylamino]-1-(5-phospho-beta-D-ribosyl)imidazole-4-carboxamide [RHEA:15469]
Step 5 of 9: imidazole glycerol-phosphate synthase (EC 4.3.2.10); glutaminase (EC 3.5.1.2). Genes: RCC_00046 (A0A2D3ULQ0)
  5-[(5-phospho-1-deoxy-D-ribulos-1-ylimino)methylamino]-1-(5-phospho-beta-D-ribosyl)imidazole-4-carboxamide + L-glutamine = D-erythro-1-(imidazol-4-yl)glycerol 3-phosphate + 5-amino-1-(5-phospho-beta-D-ribosyl)imidazole-4-carboxamide + L-glutamate + H(+) [RHEA:24793]
  L-glutamine + H2O = L-glutamate + NH4(+) [RHEA:15889]
Step 6 of 9: imidazoleglycerol-phosphate dehydratase (EC 4.2.1.19). Genes: RCC_07860 (A0A2D3UYL7)
  D-erythro-1-(imidazol-4-yl)glycerol 3-phosphate = 3-(imidazol-4-yl)-2-oxopropyl phosphate + H2O [RHEA:11040]
Step 8 of 9: histidinol-phosphatase (EC 3.1.3.15). Genes: RCC_04188 (A0A2D3V720)
  L-histidinol phosphate + H2O = L-histidinol + phosphate [RHEA:14465]
